Pathway: Glycerophospholipid metabolism - Nocardioides marmotae
KEGG pathway nmar00564
Organism: Nocardioides marmotae (Prokaryotes > Bacteria > Actinomycetota > Nocardioides)
Genes are placed on KEGG's reference pathway by orthology. The organism may not use every step.
Only part of this genome's gene assignments is listed here.
Class: Metabolism > Lipid metabolism

[Reactions]
* 1,2-Diacyl-sn-glycerol => Phosphatidate. ATP + 1,2-Diacyl-sn-glycerol <=> ADP + Phosphatidate (R02240, EC 2.7.1.107). Catalysed by diacylglycerol kinase (ATP): HPC71_10695.
* CDP-diacylglycerol => Phosphatidylglycerophosphate. CDP-diacylglycerol + sn-Glycerol 3-phosphate <=> CMP + Phosphatidylglycerophosphate (R01801, EC 2.7.8.5). Catalysed by CDP-diacylglycerol---glycerol-3-phosphate 3-phosphatidyltransferase: pgsA (HPC71_12955).
* CDP-diacylglycerol + Phosphatidylglycerol => Cardiolipin. Phosphatidylglycerol + CDP-diacylglycerol <=> Cardiolipin + CMP (R02030, EC 2.7.8.41). Catalysed by cardiolipin synthase (CMP-forming): HPC71_11155.
